Organism: Beta vulgaris subsp. vulgaris
Source: MapMan bin assignment (MapMan store resource 534)

Genes assigned to this bin (1):
- bv2_043710_efgu

MapMan bin: Protein translocation > chloroplast > inner envelope TIC translocation system > TOC-TIC interconnecting protein (Tic236)
Identifier: 23.1.3.7
Parent bin: Protein translocation > chloroplast > inner envelope TIC translocation system
